Organism: Fusarium gaditjirri. Proteins placed by automatic annotation (unreviewed entries).

Sub-pathway: xanthine from guanine
Step 1 of 1: guanine deaminase (EC 3.5.4.3). Genes: FGADI_10814 (A0A8H4SWI2), FGADI_454 (A0A8H4X440)
  guanine + H2O + H(+) = xanthine + NH4(+) [RHEA:14665]

Pathway: guanine degradation (purine metabolism) in Fusarium gaditjirri.
